Organism: Halobacterium salinarum NRC-1 ATCC 700922, genome GCF_000006805.1 (Euryarchaeota); 3 of 8 orthologous groups of one pathway present.

- CysH, Phosphoadenylyl sulfate (PAPS) reductase (COG0175; EC 1.8.4.8): VNG_RS01785 (WP_010902295.1, 323 aa)
- CysE, Serine acetyltransferase (COG1045; EC 2.3.1.30): VNG_RS05775 (WP_010903081.1, 171 aa)
- CysK, Cysteine synthase (COG0031; EC 2.5.1.47): VNG_RS05080 (WP_010902943.1, 327 aa)
Not found in this genome: CysN (COG2895), MET3 (COG2046), CysC (COG0529), CysJ (COG0369), CysI (COG0155)

Pathway or system: Cysteine biosynthesis.
